Organism: Rhodobacter sphaeroides 2.4.1
Source: GCF_000012905Cyc 28.1 (computationally predicted pathway/genome database)

Reaction steps:
1. L-glutamate + L-cysteine + ATP => γ-L-glutamyl-L-cysteine + ADP + phosphate + H+ (EC 6.3.2.2)
   enzyme: putative glutathione synthetase, encoded by gshA (RSP_1005)
2. glycine + γ-L-glutamyl-L-cysteine + ATP => glutathione + ADP + phosphate + H+ (EC 6.3.2.3)
   enzyme: putative glutathione synthetase, encoded by gshA (RSP_1005)
   enzyme: glutathione synthase, encoded by gshB (RSP_1815)

Genes (2): gshA, gshB

Pathway name: glutathione biosynthesis

Identifier: GLUTATHIONESYN-PWY
Pathway class: Reductant Biosynthesis
Evidence: computational
